Isopentenyl diphosphate biosynthesis via DXP pathway in Loktanella salsilacus

Class: Isoprenoid biosynthesis. Proteins placed by automatic annotation (unreviewed entries).

Sub-pathway: isopentenyl diphosphate from 1-deoxy-D-xylulose 5-phosphate
Step 1 of 6: 1-deoxy-D-xylulose-5-phosphate reductoisomerase (EC 1.1.1.267). Genes: dxr (SAMN04488004_10297, A0A1I4CGP0)
  2-C-methyl-D-erythritol 4-phosphate + NADP(+) = 1-deoxy-D-xylulose 5-phosphate + NADPH + H(+) [RHEA:13717]
Step 3 of 6: 4-(cytidine 5'-diphospho)-2-C-methyl-D-erythritol kinase (EC 2.7.1.148). Genes: ispE (SAMN04488004_105185, A0A1I4E2L2)
  4-CDP-2-C-methyl-D-erythritol + ATP = 4-CDP-2-C-methyl-D-erythritol 2-phosphate + ADP + H(+) [RHEA:18437]
Step 4 of 6: 2-C-methyl-D-erythritol 2,4-cyclodiphosphate synthase (EC 4.6.1.12); 2-C-methyl-D-erythritol 4-phosphate cytidylyltransferase (EC 2.7.7.60). Genes: ispDF (SAMN04488004_102121, A0A1I4CFS5)
  4-CDP-2-C-methyl-D-erythritol 2-phosphate = 2-C-methyl-D-erythritol 2,4-cyclic diphosphate + CMP [RHEA:23864]
  2-C-methyl-D-erythritol 4-phosphate + CTP + H(+) = 4-CDP-2-C-methyl-D-erythritol + diphosphate [RHEA:13429]
Step 5 of 6: (E)-4-hydroxy-3-methylbut-2-enyl-diphosphate synthase (flavodoxin) (EC 1.17.7.3). Genes: ispG (SAMN04488004_10197, A0A1I4BR76)
  (2E)-4-hydroxy-3-methylbut-2-enyl diphosphate + oxidized [flavodoxin] + H2O + 2 H(+) = 2-C-methyl-D-erythritol 2,4-cyclic diphosphate + reduced [flavodoxin] [RHEA:43604]
Step 6 of 6: 4-hydroxy-3-methylbut-2-enyl diphosphate reductase (EC 1.17.7.4). Genes: ispH (SAMN04488004_11750, A0A1I4HFF0)
  dimethylallyl diphosphate + 2 oxidized [2Fe-2S]-[ferredoxin] + H2O = (2E)-4-hydroxy-3-methylbut-2-enyl diphosphate + 2 reduced [2Fe-2S]-[ferredoxin] + 2 H(+) [RHEA:24825]
  isopentenyl diphosphate + 2 oxidized [2Fe-2S]-[ferredoxin] + H2O = (2E)-4-hydroxy-3-methylbut-2-enyl diphosphate + 2 reduced [2Fe-2S]-[ferredoxin] + 2 H(+) [RHEA:24488]
